Entner-Doudoroff pathway in Cetobacterium somerae CS2105-BJ

Genome GCF_022430525.1 (Fusobacteriota); 1 of 1 orthologous groups present.

- Eda, 2-keto-3-deoxy-6-phosphogluconate aldolase (COG0800; EC 4.1.2.14): MKD34_RS00405 (WP_185890801.1, 212 aa)
  2-dehydro-3-deoxy-6-phospho-D-gluconate = D-glyceraldehyde 3-phosphate + pyruvate
